One subsystem of EMBL GEMs Clostridium thermoalcaliphilum DSM 7309, a genome-scale metabolic model of Clostridium thermoalcaliphilum DSM 7309: 35 reactions and 15 genes.
The model file names no subsystems; reactions are grouped by the subsystem or pathway that their identifiers have in BiGG, VMH, KEGG or MetaCyc, so a group may be only a fragment of its pathway.

1. Acetoacetate transport via proton symport
   Acetoacetate [extracellular space] + H+ [extracellular space] ⇌ Acetoacetate [cytosol] + H+ [cytosol]

2. Acetaldehyde reversible transport
   Acetaldehyde [extracellular space] ⇌ Acetaldehyde [cytosol]
   Genes: none (spontaneous)

3. L alanine reversible transport via proton symport
   L-Alanine [extracellular space] + H+ [extracellular space] ⇌ L-Alanine [cytosol] + H+ [cytosol]
   Genes: WP_079411807.1 or WP_079412528.1

4. Benzoate transport (diffusion)
   Benzoate [extracellular space] ⇌ Benzoate [cytosol]
   Genes: none (spontaneous)

5. Lysine/Cadaverine antiporter
   1,5-Diaminopentane [cytosol] + H+ [extracellular space] + L-Lysine [extracellular space] → H+ [cytosol] + L-Lysine [cytosol] + 1,5-Diaminopentane [extracellular space]

6. Choline transport via proton symport
   Choline [extracellular space] + H+ [extracellular space] ⇌ Choline [cytosol] + H+ [cytosol]
   Genes: WP_079411656.1

7. Citrate transport via sodium symport
   Citrate [extracellular space] + Sodium [extracellular space] → Citrate [cytosol] + Sodium [cytosol]
   Genes: WP_079411540.1

8. CO2 transporter via diffusion
   CO2 [extracellular space] ⇌ CO2 [cytosol]
   Genes: none (spontaneous)

9. Deoxycytidine transport in via proton symport
   Deoxycytidine [extracellular space] + H+ [extracellular space] → Deoxycytidine [cytosol] + H+ [cytosol]
   Genes: WP_079413294.1

10. Deoxyribose transport via ABC system
   ATP [cytosol] + H2O [cytosol] + Deoxyribose [extracellular space] → ADP [cytosol] + H+ [cytosol] + Phosphate [cytosol] + Deoxyribose [cytosol]

11. Ethanolamine transport via diffusion  extracellular
   Ethanolamine [extracellular space] ⇌ Ethanolamine [cytosol]

12. Glyceraldehyde facilitated diffusion
   D-Glyceraldehyde [extracellular space] ⇌ D-Glyceraldehyde [cytosol]
   Genes: WP_079412104.1

13. Glycolate transport via proton symport, reversible
   Glycolate [extracellular space] + H+ [extracellular space] ⇌ Glycolate [cytosol] + H+ [cytosol]

14. Glycerol transport via channel
   Glycerol [cytosol] ⇌ Glycerol [extracellular space]
   Genes: WP_079412104.1

15. Guanine reversible transport via proton symport
   Guanine [extracellular space] + H+ [extracellular space] → Guanine [cytosol] + H+ [cytosol]
   Genes: WP_079412241.1

16. H2O transport via diffusion
   H2O [extracellular space] ⇌ H2O [cytosol]
   Genes: none (spontaneous)

17. H2St
   Hydrogen sulfide [extracellular space] ⇌ Hydrogen sulfide [cytosol]
   Genes: none (spontaneous)

18. Hypoxanthine reversible transport via proton symport
   H+ [extracellular space] + Hypoxanthine [extracellular space] → H+ [cytosol] + Hypoxanthine [cytosol]
   Genes: WP_079412241.1

19. Indole transport via proton symport, reversible
   H+ [extracellular space] + Indole [extracellular space] ⇌ H+ [cytosol] + Indole [cytosol]

20. Potassium reversible transport  via proton symport
   H+ [extracellular space] + Potassium [extracellular space] → H+ [cytosol] + Potassium [cytosol]
   Genes: WP_079413036.1 or (WP_079413036.1 and WP_079413038.1)

21. L methionine reversible transport via proton symport
   H+ [extracellular space] + L-Methionine [extracellular space] ⇌ H+ [cytosol] + L-Methionine [cytosol]

22. Nicotinic acid transport
   Nicotinate [extracellular space] → Nicotinate [cytosol]

23. Sodium proton antiporter  HNA is 11
   Sodium [cytosol] + H+ [extracellular space] → H+ [cytosol] + Sodium [extracellular space]
   Genes: WP_079411780.1 or WP_079412570.1

24. Ammonia reversible transport
   Ammonium [extracellular space] ⇌ Ammonium [cytosol]
   Genes: none (spontaneous)

25. NO transport (diffusion)
   Nitric oxide [extracellular space] ⇌ Nitric oxide [cytosol]

26. O2 transport  diffusion
   O2 [extracellular space] ⇌ O2 [cytosol]
   Genes: none (spontaneous)

27. Pantothenate sodium symporter
   Sodium [extracellular space] + (R)-Pantothenate [extracellular space] ⇌ Sodium [cytosol] + (R)-Pantothenate [cytosol]
   Genes: WP_079412761.1

28. L proline reversible transport via proton symport
   H+ [extracellular space] + L-Proline [extracellular space] ⇌ H+ [cytosol] + L-Proline [cytosol]
   Genes: WP_079412761.1

29. Na+/Proline-L symporter
   Sodium [extracellular space] + L-Proline [extracellular space] → Sodium [cytosol] + L-Proline [cytosol]
   Genes: WP_079412761.1

30. Putrescine/ornithine antiporter
   Ornithine [cytosol] + Putrescine [extracellular space] ⇌ Putrescine [cytosol] + Ornithine [extracellular space]
   Genes: WP_079411315.1

31. SO4t4 2
   2 Sodium [extracellular space] + Sulfate [extracellular space] → 2 Sodium [cytosol] + Sulfate [cytosol]
   Genes: WP_079411300.1

32. Spermidine transport out via proton antiport
   Spermidine [cytosol] + H+ [extracellular space] → H+ [cytosol] + Spermidine [extracellular space]

33. Uracil transport via facilated diffusion
   Uracil [extracellular space] ⇌ Uracil [cytosol]
   Genes: WP_079410273.1

34. Urea transport via facilitate diffusion
   Urea [extracellular space] ⇌ Urea [cytosol]
   Genes: WP_079412104.1

35. Uridine transport in via proton symport
   H+ [extracellular space] + Uridine [extracellular space] → H+ [cytosol] + Uridine [cytosol]
   Genes: WP_079413294.1

Genes: WP_079411807.1, WP_079412528.1, WP_079411656.1, WP_079411540.1, WP_079413294.1, WP_079412104.1, WP_079412241.1, WP_079413036.1, WP_079413038.1, WP_079411780.1, WP_079412570.1, WP_079412761.1, WP_079411315.1, WP_079411300.1, WP_079410273.1

Subsystem: Transport, extracellular